Organism: Treponema succinifaciens DSM 2489. Proteins placed by automatic annotation (unreviewed entries).

Sub-pathway: D-alanine from L-alanine
Step 1 of 1: alanine racemase (EC 5.1.1.1). Genes: Tresu_1256 (F2NRS8)
  L-alanine = D-alanine [RHEA:20249]

Pathway: D-alanine biosynthesis (amino-acid biosynthesis) in Treponema succinifaciens DSM 2489.
